Asparagine degradation I

Organism: Citrus sinensis
Source: Plant Reactome R-CSI-1119393; GO: obsolete L-asparagine catabolic process via L-aspartate (GO:0033345)

Inferred computationally, by protein orthology, from the curated rice pathway; names of forms and residue numbers follow that pathway's proteins.

Part of: Amino acid catabolism

Steps in order:

1. Asparaginase
Inputs: H2O + L-Asn
Outputs: L-Asp + NH3
Compartment: cytosol
Enzyme or catalyst: asparaginase, asparaginase activity (EC 3.5.1.1)
Where:
  L-Asn = L-asparagine zwitterion
  L-Asp = L-aspartate(1-)
  asparaginase = any of Homologues of L-asparaginase precursor protein (LOC_OS04G46370.1), Homologues of asparaginase (LOC_Os03g40070), Homologues of asparaginase (LOC_Os04g55710)
  Homologues of L-asparaginase precursor protein (LOC_OS04G46370.1) = any of orange1.1g025337m, orange1.1g024894m, orange1.1g025945m, orange1.1g018660m
  Homologues of asparaginase (LOC_Os03g40070) = any of orange1.1g024472m, orange1.1g042840m
  Homologues of asparaginase (LOC_Os04g55710) = any of orange1.1g025337m, orange1.1g024894m, orange1.1g025945m, orange1.1g018660m
Followed by: step 2
Leads on, in another pathway, to: Aspartate aminotransferase (in Aspartate biosynthesis I); Conversion of L-Glu to L-Asp (in Asparagine biosynthesis)

2. Aspartate aminotransferase
Inputs: L-Asp + 2OG
Outputs: L-Glu + OA
Compartment: cytosol
Where:
  2OG = 2-oxoglutarate(2-)
  L-Glu = L-glutamate(1-)
  OA = oxaloacetate(2-)

Participating genes (6): orange1.1g018660m, orange1.1g024472m, orange1.1g024894m, orange1.1g025337m, orange1.1g025945m, orange1.1g042840m